Central Metabolism in Bacillus ligniniphilus L1
Subsystem of EMBL GEMs Bacillus ligniniphilus L1, a genome-scale metabolic model of Bacillus ligniniphilus L1. It holds 3 reactions and 3 genes.
The model file names no subsystems; reactions are grouped by the subsystem or pathway that their identifiers have in BiGG, VMH, KEGG or MetaCyc, so a group may be only a fragment of its pathway.

- Butanoyl-CoA ⇌ Isobutyryl-CoA in the cytosol. Isobutyryl-CoA mutase (EC 5.4.99.13), no gene assigned.
- Myo-Inositol + Nicotinamide adenine dinucleotide → H+ + Nicotinamide adenine dinucleotide - reduced + 2-Inosose in the cytosol. Inositol 2-dehydrogenase (EC 1.1.1.18), encoded by WP_017728401.1.
- Acetoacetate + Succinyl-CoA → Acetoacetyl-CoA + Succinate in the cytosol. 3-oxoacid CoA-transferase (Succinyl-CoA: acetoacetate) (EC 2.8.3.5), encoded by WP_017727500.1 or (WP_017727500.1 and WP_017728775.1).

Genes: WP_017728401.1, WP_017727500.1, WP_017728775.1